# Protein homeostasis > ubiquitin-proteasome system > ubiquitin-fold protein conjugation > Cullin-based ubiquitylation complexes > CUL4-DDB1 E3 ubiquitin ligase complexes > substrate adaptor activities > substrate adaptor (OZS3)

Organism: Lonicera japonica
Source: MapMan bin assignment (PLAZA 5.0)

Genes assigned to this bin (2):
- Lj1A75T44
- Lj1A75T45

Identifier: 19.2.2.8.3.4.1
Parent bin: Protein homeostasis > ubiquitin-proteasome system > ubiquitin-fold protein conjugation > Cullin-based ubiquitylation complexes > CUL4-DDB1 E3 ubiquitin ligase complexes > substrate adaptor activities
